Organism: Alsobacter soli. Proteins placed by automatic annotation (unreviewed entries).

Sub-pathway: L-glutamate 5-semialdehyde from L-glutamate
Step 1 of 2: glutamate 5-kinase (EC 2.7.2.11). Genes: proB (SLNSH_05820, A0A2T1HW48)
  L-glutamate + ATP = L-glutamyl 5-phosphate + ADP [RHEA:14877]
Step 2 of 2: glutamate-5-semialdehyde dehydrogenase (EC 1.2.1.41). Genes: proA (SLNSH_05815, A0A2T1HW54)
  L-glutamate 5-semialdehyde + phosphate + NADP(+) = L-glutamyl 5-phosphate + NADPH + H(+) [RHEA:19541]

Sub-pathway: L-proline from L-glutamate 5-semialdehyde
Step 1 of 1: pyrroline-5-carboxylate reductase (EC 1.5.1.2). Genes: proC (SLNSH_00100, A0A2T1HYT8)
  L-proline + NAD(+) = (S)-1-pyrroline-5-carboxylate + NADH + 2 H(+) [RHEA:14105]
  L-proline + NADP(+) = (S)-1-pyrroline-5-carboxylate + NADPH + 2 H(+) [RHEA:14109]

Not placed at a step:
Other members. Genes: SLNSH_05030 (A0A2T1HX33)

Pathway: L-proline biosynthesis (amino-acid biosynthesis) in Alsobacter soli.
